Organism: Granulicatella adiacens ATCC 49175. Proteins placed by automatic annotation (unreviewed entries).

Member: thymidylate synthase (EC 2.1.1.45). Genes: thyA (HMPREF0444_0237, C8NE92)
  dUMP + (6R)-5,10-methylene-5,6,7,8-tetrahydrofolate = 7,8-dihydrofolate + dTMP [RHEA:12104]

Pathway: dTTP biosynthesis (pyrimidine metabolism) in Granulicatella adiacens ATCC 49175.
